Nucleotides and nucleic acids in Saprospira grandis str Lewin
Subsystem of EMBL GEMs Saprospira grandis str Lewin, a genome-scale metabolic model of Saprospira grandis str Lewin. It holds 3 reactions and 3 genes.
The model file names no subsystems; reactions are grouped by the subsystem or pathway that their identifiers have in BiGG, VMH, KEGG or MetaCyc, so a group may be only a fragment of its pathway.

reaction | equation | compartment | EC | gene rule | PMID
3NUCLE1: 3  nucleotidase  3  AMP | H2O + 3'-AMP => Adenosine + Phosphate | cytosol | 3.1.3.6 | WP_015694516.1 | -
ADADir: Deoxycytidine kinase | ATP + Deoxycytidine => ADP + DCMP + H+ | cytosol | 2.7.1.145, 2.7.1.213, 2.7.1.74 | WP_015694038.1 | -
DINSK: Deoxyinosine kinase | ATP + Deoxyinosine => ADP + DIMP | cytosol | - | WP_015692967.1 | -

Genes: WP_015694516.1, WP_015694038.1, WP_015692967.1